Pathway: Axon regeneration - Paramacrobiotus metropolitanus
KEGG pathway pmeo04361
Organism: Paramacrobiotus metropolitanus (Eukaryotes > Animals > other Ecdysozoa > Tardigrades)
Derived from the reference map by orthology, which does not show that the pathway is active here.
Only part of this genome's gene assignments is listed here.
Class: Organismal Systems > Development and regeneration

Many mature central nervous system (CNS) neurons in non-mammals, such as C. elegans, Drosophila, and zebrafish, are able to regenerate after injuries. The MAPK cascade, DLK-1/MKK-4/PMK-3/MAK2, is identified as an essential signaling pathway involved in axon regeneration in C. elegans. Calcium influx, which is triggered by axotomy, is implicated in DLK-1 activation. Another MAP kinase pathway, MLK-1/MEK-1/KGB-1, acts in parallel with the DLK-1 pathway to control growth-cone formation after axotomy. SVH-1, a homolog of the mammalian hepatocyte growth factor and its receptor SVH-2 function upstream of the MLK-1 pathway to promote axon regeneration. There are also inhibitors of regeneration, such as lin-12/Notch and efa-6. It is possible that the C. elegans pathways that inhibit regeneration function to stabilize the mature, uninjured nervous system.

Interactions and regulation (reference wiring, genes placed by orthology):
  3',5'-Cyclic AMP activates 129586975 [PKA].
  129596101 [MAP2K4] activates 129593806 [JNK].
  129599536 [DUSP2S] inhibits 129593806 [JNK].
  129601395 [GNAO] inhibits 129586715 [GNAQ].
  129586715 [GNAQ] activates 129591229 [PLCB].
  129591229 [PLCB] activates Diacylglycerol.
  Serotonin activates 129581606 [HTR7].
  129581606 [HTR7] activates 129590451 [GNAS].
  129584553 [RHOA] inhibits 129583641 [dgkA]/129593459 [dgkA].
  129583641 [dgkA]/129593459 [dgkA] inhibits Diacylglycerol.
  129590610 [TPH1_2] activates 5-Hydroxy-L-tryptophan.
  129600977 [INSR] activates 129589336 [PIK3CA_B_D].
  129589336 [PIK3CA_B_D] activates 129591638 [MTOR].
  129593940 [PTEN] inhibits 129589336 [PIK3CA_B_D].
  129581311 [RPS6KB] inhibits 129591166 [PRKAA].

Genes:
  129590610: tryptophan 5-hydroxylase 1-like [K00502; EC 1.14.16.4]
  129583641: diacylglycerol kinase theta-like isoform X1 [K00901; EC 2.7.1.107]
  129593459: diacylglycerol kinase epsilon-like [K00901; EC 2.7.1.107]
  129589336: phosphatidylinositol-4,5-bisphosphate 3-kinase catalytic subunit alpha/beta/delta [K00922; EC 2.7.1.153]
  129593940: phosphatidylinositol 3,4,5-trisphosphate 3-phosphatase and dual-specificity protein phosphatase PTEN-like [K01110; EC 3.1.3.16, 3.1.3.48, 3.1.3.67]
  129581606: 5-hydroxytryptamine receptor 7 [K04163]
  129586975: cAMP-dependent protein kinase catalytic subunit 1-like [K04345; EC 2.7.11.11]
  129582135: ras-related C3 botulinum toxin substrate 1 [K04392]
  129596101: mitogen-activated protein kinase kinase 4 [K04430; EC 2.7.12.2]
  129598520: mitogen-activated protein kinase kinase 7 [K04431; EC 2.7.12.2]
  129593806: mitogen-activated protein kinase 8/9/10 (c-Jun N-terminal kinase) [K04440; EC 2.7.11.24]
  129599209: mitogen-activated protein kinase-activated protein kinase 2 [K04443; EC 2.7.11.1]
  129599536: dual specificity protein phosphatase [K04459; EC 3.1.3.16, 3.1.3.48]
  129584553: ras-like GTP-binding protein RHO [K04513]
  129600977: insulin receptor [K04527; EC 2.7.10.1]
  129601395: guanine nucleotide-binding protein G(o) subunit alpha [K04534]
  129590451: guanine nucleotide-binding protein G(s) subunit alpha [K04632]
  129586715: guanine nucleotide-binding protein G(q) subunit alpha-like [K04634]
  129581311: ribosomal protein S6 kinase beta [K04688; EC 2.7.11.1]
  129591676: voltage-dependent calcium channel L type alpha-1D [K04851]
  129589394: Eph receptor B1 [K05110; EC 2.7.10.1]
  129591229: 1-phosphatidylinositol 4,5-bisphosphate phosphodiesterase beta-1-like [K05858; EC 3.1.4.11]
  129585215: disintegrin and metalloproteinase domain-containing protein 10-like [K06704; EC 3.4.24.81]
  129594748: slit 2 [K06839]
  129598542: netrin 1 [K06843]
  129591166: 5'-AMP-activated protein kinase catalytic subunit alpha-2-like isoform X1 [K07198; EC 2.7.11.31]
  129591638: serine/threonine-protein kinase mTOR [K07203; EC 2.7.11.1]
  129587930: kinesin family member 2/24 [K10393]
  129583926: protein argonaute-2-like [K11593]
  129589960: protein argonaute-2-like [K11593]
  129593399: protein argonaute-2-like isoform X1 [K11593]
  129595724: protein argonaute-4-like [K11593]
  129601849: protein argonaute-2-like [K11593]
